Sec pathway in cyanobacterium endosymbiont of Braarudosphaera bigelowii

Genome GCF_020885515.1 (Cyanobacteriota); 6 of 9 orthologous groups present.

- SecA, Preprotein translocase subunit SecA (COG0653): LPC16_RS05135 (WP_229637083.1, 932 aa)
- SecE, Preprotein translocase subunit SecE (COG0690): LPC16_RS02725 (WP_229637707.1, 65 aa)
- SecY, Preprotein translocase subunit SecY (COG0201): LPC16_RS00430 (WP_229637341.1, 438 aa)
- Srp, Signal recognition particle GTPase Srp/Ffh (COG0541): LPC16_RS02845 (WP_229637648.1, 470 aa)
- FtsY, Signal recognition particle GTPase FtsY (COG0552): LPC16_RS05845 (WP_229637241.1, 434 aa)
- YidC, Membrane protein insertase Oxa1/YidC/SpoIIIJ (COG0706): LPC16_RS03015 (WP_229637665.1, 378 aa)
Not found in this genome: SecB (COG1952), SecG (COG1314), Oxa1 (COG1422)
